Chloroalkane and chloroalkene degradation in Medicago truncatula
Subsystem of Path2Models BMID000000140520, a genome-scale metabolic model of Medicago truncatula. It holds 5 reactions and 11 genes.
The model assigns no subsystems; reactions are grouped by the KEGG pathway of their KEGG reaction, so a group may be only a fragment of its pathway. Arrows are two-way because the pipeline did not curate directions.

reaction | equation | compartment | EC | gene rule | PMID
trans-3-Chloro-2-propene-1-ol:NAD+ oxidoreductase | H(+) + NADH(2-) + trans-3-Chloroallyl aldehyde <-> 3-chloroprop-2-en-1-ol + NAD(+) | intracellular | 1.1.1.1 | MTR_3g079180 or MTR_3g089940 or MTR_3g099460 or MTR_5g087710 or MTR_7g068320 or MTR_7g099040 | -
cis-3-chloro-2-propene-1-ol:NAD+ oxidoreductase | H(+) + NADH(2-) + cis-3-Chloroallyl aldehyde <-> cis-3-chloroprop-2-en-1-ol + NAD(+) | intracellular | 1.1.1.1 | MTR_3g079180 or MTR_3g089940 or MTR_3g099460 or MTR_5g087710 or MTR_7g068320 or MTR_7g099040 | -
Chloroacetaldehyde:NAD+ oxidoreductase | 2 H(+) + NADH(2-) + chloroacetate <-> chloroacetaldehyde + H2O + NAD(+) | intracellular | 1.2.1.-, 1.2.1.3 | MTR_2g097950 or MTR_3g088150 or MTR_4g107040 or MTR_8g076480 or MTR_8g094600 | -
R05237 | H2O + trans-3-Chloroallyl aldehyde <-> 2 H(+) + 3-chloroacrylate | intracellular | 1.2.1.3 | MTR_2g097950 or MTR_3g088150 or MTR_4g107040 or MTR_8g076480 or MTR_8g094600 | -
R05238 | H2O + cis-3-Chloroallyl aldehyde <-> 2 H(+) + cis-3-Chloroacrylic acid | intracellular | 1.2.1.3 | MTR_2g097950 or MTR_3g088150 or MTR_4g107040 or MTR_8g076480 or MTR_8g094600 | -